Organism: Solanum lycopersicum
Source: MapMan bin assignment (PLAZA 5.0)

Acids (24):
- Solyc08g076980.4
- NAGK (N-acetylglutamate kinase)
- LOC101267549 (acetylornithine deacetylase)
- LOC101265059 (arginine biosynthesis bifunctional protein ArgJ, chloroplastic)
- LOC101259235 (glutamate decarboxylase 4)
- OTC (ornithine carbamoyltransferase)
- GAD3 (glutamate decarboxylase isoform3)
- OAT (ornithine aminotransferase, mitochondrial)
- NAOAT (N2-acetylornithine aminotransferase)
- LOC101246902 (ornithine transcarbamylase, chloroplastic)
- LOC101258052 (carbamoyl phosphate synthase small chain, chloroplastic)
- GAD2 (glutamate decarboxylase isoform2)
- LOC101251185 (glutamate decarboxylase-like)
- Solyc08g043170.4
- LOC101264475 (probable amino-acid acetyltransferase NAGS1, chloroplastic)
- Solyc08g076970.3
- Solyc04g076320.4
- LOC100301981 (N-acetyl-glutamate synthase)
- LOC101244293 (delta-1-pyrroline-5-carboxylate synthase-like)
- LOC544313 (glutamate decarboxylase)
- LOC101259343 (carbamoyl phosphate synthase arginine-specific large chain, chloroplastic)
- ASS (argininosuccinate synthase)
- LOC101261090 (pyrroline-5-carboxylate reductase)
- LOC101252029 (probable N-acetyl-gamma-glutamyl-phosphate reductase, chloroplastic)

Histidine (11):
LOC101243855 LOC101244621 LOC101245890 LOC101247538 LOC101250407 LOC101252123 LOC101253226 LOC101254644 LOC101260925 LOC101268295 Solyc04g039620.2

Arginine and ornithine transporter (1):
LOC101246383

MapMan bin: Amino acid metabolism > biosynthesis > glutamate family
Identifier: 4.1.1
Parent bin: Amino acid metabolism > biosynthesis
Child terms with annotated genes: Amino acid metabolism > biosynthesis > glutamate family > glutamate-derived amino acids (24); Amino acid metabolism > biosynthesis > glutamate family > histidine (11); Amino acid metabolism > biosynthesis > glutamate family > arginine and ornithine transporter (1)
